Protoheme biosynthesis in Pomacea canaliculata

Class: Porphyrin-containing compound metabolism. Proteins placed by automatic annotation (unreviewed entries).

Sub-pathway: protoheme from protoporphyrin-IX
Step 1 of 1: protoporphyrin ferrochelatase (EC 4.98.1.1). Genes: C0Q70_03140 (A0A2T7PRW9)
  heme b + 2 H(+) = protoporphyrin IX + Fe(2+) [RHEA:22584]
